Phosphatidylethanolamine biosynthesis in Mesonia hippocampi

Class: Phospholipid metabolism. Proteins placed by automatic annotation (unreviewed entries).

Sub-pathway: phosphatidylethanolamine from CDP-diacylglycerol
Step 2 of 2: phosphatidylserine decarboxylase (EC 4.1.1.65). Genes: psd (GGR32_001111, A0A840EPB3)
  a 1,2-diacyl-sn-glycero-3-phospho-L-serine + H(+) = a 1,2-diacyl-sn-glycero-3-phosphoethanolamine + CO2 [RHEA:20828]
